One carbon pool by folate - Agrococcus sp. SGAir0287
KEGG pathway agg00670
Organism: Agrococcus sp. SGAir0287 (Prokaryotes > Bacteria > Actinomycetota > Agrococcus)
The steps and any description are KEGG's general ones. This genome's genes are matched to them by orthology.
Class: Metabolism > Metabolism of cofactors and vitamins

[Methionine degradation (module M00035, partly present)]
1. L-Methionine => S-Adenosyl-L-methionine. Orthophosphate + Diphosphate + S-Adenosyl-L-methionine <=> ATP + L-Methionine + H2O (R00177, EC 2.5.1.6). Catalysed by S-adenosylmethionine synthetase: C1N71_07590.
2. S-Adenosyl-L-methionine => S-Adenosyl-L-homocysteine. Reaction R04858. No gene is listed for this step.
3. S-Adenosyl-L-homocysteine => L-Homocysteine. S-Adenosyl-L-homocysteine + H2O <=> Adenosine + L-Homocysteine (R00192, EC 3.13.2.1). Catalysed by adenosylhomocysteinase: C1N71_03820.
4. L-Serine + L-Homocysteine => L-Cystathionine. L-Serine + L-Homocysteine <=> L-Cystathionine + H2O (R01290, EC 4.2.1.22). Catalysed by cystathionine beta-synthase: C1N71_03000.

[C1-unit interconversion, prokaryotes (module M00140, partly present)]
1. Tetrahydrofolate <=> 5,10-Methylenetetrahydrofolate. 5,10-Methylenetetrahydrofolate + Glycine + H2O <=> Tetrahydrofolate + L-Serine (R00945, EC 2.1.2.1). Catalysed by glycine hydroxymethyltransferase: C1N71_11315.
2. 5,10-Methylenetetrahydrofolate <=> 5,10-Methenyltetrahydrofolate. 5,10-Methylenetetrahydrofolate + NADP+ <=> 5,10-Methenyltetrahydrofolate + NADPH (R01220, EC 1.5.1.5). Catalysed by methylenetetrahydrofolate dehydrogenase (NADP+) / methenyltetrahydrofolate cyclohydrolase: C1N71_11310, C1N71_12595.
3. 5,10-Methenyltetrahydrofolate <=> 10-Formyltetrahydrofolate. 5,10-Methenyltetrahydrofolate + H2O <=> 10-Formyltetrahydrofolate + H+ (R01655, EC 3.5.4.9). Catalysed by methylenetetrahydrofolate dehydrogenase (NADP+) / methenyltetrahydrofolate cyclohydrolase: C1N71_11310, C1N71_12595.
4. 10-Formyltetrahydrofolate <=> Tetrahydrofolate. Reaction R00943. No gene is listed for this step.

[Further reactions]
  Tetrahydrofolate <=> 5,10-Methylenetetrahydrofolate. [Protein]-S8-aminomethyldihydrolipoyllysine + Tetrahydrofolate <=> Dihydrolipoylprotein + 5,10-Methylenetetrahydrofolate + Ammonia (R04125, EC 2.1.2.10). Catalysed by glycine cleavage system T protein (aminomethyltransferase): gcvT (C1N71_04720).
  5,10-Methylenetetrahydrofolate <=> Dihydrofolate. dUMP + 5,10-Methylenetetrahydrofolate <=> Dihydrofolate + dTMP (R02101, EC 2.1.1.45). Catalysed by thymidylate synthase: C1N71_09510.
  Dihydrofolate <=> Tetrahydrofolate. Tetrahydrofolate + NAD+ <=> Dihydrofolate + NADH + H+ (R00936, EC 1.5.1.3). Catalysed by dihydrofolate reductase: C1N71_09505.
  Dihydrofolate <=> Tetrahydrofolate. Tetrahydrofolate + NADP+ <=> Dihydrofolate + NADPH + H+ (R00939, EC 1.5.1.3). Catalysed by dihydrofolate reductase: C1N71_09505.
  5,10-Methenyltetrahydrofolate => Folinic acid. Folinic acid <=> 5,10-Methenyltetrahydrofolate + H2O (R02300, EC 2.1.2.10). Catalysed by glycine cleavage system T protein (aminomethyltransferase): gcvT.
  Folinic acid => 5,10-Methenyltetrahydrofolate. ATP + Folinic acid + H+ <=> ADP + Orthophosphate + 5,10-Methenyltetrahydrofolate (R02301, EC 6.3.3.2). Catalysed by 5-formyltetrahydrofolate cyclo-ligase: C1N71_10905.
  5,10-Methenyltetrahydrofolate => Tetrahydrofolate. 5'-Phosphoribosylglycinamide + 5,10-Methenyltetrahydrofolate + H2O <=> 5'-Phosphoribosyl-N-formylglycinamide + Tetrahydrofolate (R04326, EC 2.1.2.2). Catalysed by phosphoribosylglycinamide formyltransferase 1: C1N71_11530.
  10-Formyltetrahydrofolate => Tetrahydrofolate. 10-Formyltetrahydrofolate + H2O <=> Formate + Tetrahydrofolate (R00944, EC 3.5.1.10). Catalysed by formyltetrahydrofolate deformylase: purU (C1N71_11360).
  10-Formyltetrahydrofolate <=> Tetrahydrofolate. 10-Formyltetrahydrofolate + 5'-Phosphoribosylglycinamide <=> Tetrahydrofolate + 5'-Phosphoribosyl-N-formylglycinamide (R04325, EC 2.1.2.2). Catalysed by phosphoribosylglycinamide formyltransferase 1: C1N71_11530.
  10-Formyltetrahydrofolate <=> Tetrahydrofolate. 10-Formyltetrahydrofolate + 1-(5'-Phosphoribosyl)-5-amino-4-imidazolecarboxamide <=> Tetrahydrofolate + 1-(5'-Phosphoribosyl)-5-formamido-4-imidazolecarboxamide (R04560, EC 2.1.2.3). Catalysed by phosphoribosylaminoimidazolecarboxamide formyltransferase / IMP cyclohydrolase: C1N71_11525.
  Folate => Tetrahydrofolate. Tetrahydrofolate + 2 NAD+ <=> Folate + 2 NADH + 2 H+ (R00937, EC 1.5.1.3). Catalysed by dihydrofolate reductase: C1N71_09505.
  Folate => Tetrahydrofolate. Tetrahydrofolate + 2 NADP+ <=> Folate + 2 NADPH + 2 H+ (R00940, EC 1.5.1.3). Catalysed by dihydrofolate reductase: C1N71_09505.
  Folate <=> Dihydrofolate. Dihydrofolate + NAD+ <=> Folate + NADH + H+ (R02235, EC 1.5.1.3). Catalysed by dihydrofolate reductase: C1N71_09505.
  Folate <=> Dihydrofolate. Dihydrofolate + NADP+ <=> Folate + NADPH + H+ (R02236, EC 1.5.1.3). Catalysed by dihydrofolate reductase: C1N71_09505.

[Other genes on the map]
  gcvP (C1N71_04730): glycine dehydrogenase (aminomethyl-transferring) [K00281; EC 1.4.4.2]
  lpdA (C1N71_08010): dihydrolipoyl dehydrogenase [K00382; EC 1.8.1.4]
  gcvH (C1N71_04725): glycine cleavage system protein GcvH [K02437]

[Modules complete in this genome]
  Glycine cleavage system (M00621)
